Predicted complex CA10-MYO7A-NRBP1-NRBP2 and others
Organism: Homo sapiens
Complex Portal accession: CPX-12815

Components:
- TSC22D2 (TSC22 domain family protein 2, UniProt O75157)
- MYO7A (Unconventional myosin-VIIa, UniProt Q13402)
- TSC22D1 (TSC22 domain family protein 1, UniProt Q15714)
- TSC22D3 (TSC22 domain family protein 3, UniProt Q99576)
- CA10 (Carbonic anhydrase-related protein 10, UniProt Q9NS85)
- NRBP2 (Nuclear receptor-binding protein 2, UniProt Q9NSY0)
- NRBP1 (Nuclear receptor-binding protein, UniProt Q9UHY1)
- SH2B3 (SH2B adapter protein 3, UniProt Q9UQQ2)
- TSC22D4 (TSC22 domain family protein 4, UniProt Q9Y3Q8)

hu.MAP: huMAP3_10310.1
Evidence: machine learning method evidence used in automatic assertion (ECO:0008004)